Cell cycle > interphase > DNA replication > elongation
Ostreococcus lucimarinus, MapMan bin assignment (Mercator4 X4, Ensembl Plants 39)

Identifier: 13.2.2.3
Parent bin: Cell cycle > interphase > DNA replication
Child terms with annotated genes: Cell cycle > interphase > DNA replication > elongation > DNA polymerase alpha complex (5); Cell cycle > interphase > DNA replication > elongation > DNA polymerase delta complex (3); Cell cycle > interphase > DNA replication > elongation > DNA polymerase epsilon complex (3); Cell cycle > interphase > DNA replication > elongation > DNA-tracking platform (6); Cell cycle > interphase > DNA replication > elongation > single-stranded-DNA binding RPA complex (2)

Cell cycle > interphase > DNA replication > elongation > DNA polymerase alpha complex (5):
OSTLU_297 OSTLU_41816 OSTLU_43992 OSTLU_48208 OSTLU_5039

Cell cycle > interphase > DNA replication > elongation > DNA polymerase delta complex (3):
- OSTLU_26670 (predicted protein)
- OSTLU_32665 (hypothetical protein)
- OSTLU_44713 (predicted protein)

Cell cycle > interphase > DNA replication > elongation > DNA polymerase epsilon complex (3):
- OSTLU_150 (hypothetical protein)
- OSTLU_32755 (hypothetical protein)
- OSTLU_42820 (hypothetical protein)

Cell cycle > interphase > DNA replication > elongation > DNA-tracking platform (6):
- OSTLU_35082 (predicted protein)
- OSTLU_30204 (predicted protein)
- rfc5 (replication factor C subunit 5 (36kDa), probable)
- OSTLU_38748 (hypothetical protein)
- OSTLU_41357 (hypothetical protein)
- OSTLU_39197 (predicted protein)

Cell cycle > interphase > DNA replication > elongation > single-stranded-DNA binding RPA complex (2):
- OSTLU_17803 (predicted protein)
- OSTLU_32676 (hypothetical protein)
